One subsystem of AGORA2 Treponema vincentii F0403, a genome-scale metabolic model of Treponema vincentii F0403, version 2.01: 11 reactions and 10 genes.

1. NAD Kinase, EC 2.7.1.23
   ATP + NAD+ -> ADP + H+ + NADP+  (cytosol)
   Genes: HMPREF1222_RS01340

2. NAD kinase (dTTP), EC 2.7.1.23
   dTTP + NAD+ -> dTDP + H+ + NADP+  (cytosol)
   Genes: HMPREF1222_RS01340

3. Purine-Nucleoside Phosphorylase, EC 2.4.2.-, 2.4.2.1
   phosphate + N-Ribosylnicotinamide <-> H+ + Nicotinamide + alpha-D-Ribose 1-phosphate  (cytosol)
   Genes: HMPREF1222_RS10025 or HMPREF1222_RS02800 or deoD [HMPREF1222_RS10765] or deoD [HMPREF1222_RS11650]

4. nicotinamidase, EC 3.5.1.19
   H2O + Nicotinamide -> Nicotinate + Ammonium  (cytosol)
   Genes: HMPREF1222_RS04965

5. NAPRTase, EC 2.4.2.11
   H+ + Nicotinate + 5-Phospho-alpha-D-ribose 1-diphosphate -> Nicotinate D-ribonucleotide + Diphosphate  (cytosol)
   Genes: HMPREF1222_RS10320

6. Nicotinate-Nucleotide Adenylyltransferase, EC 2.7.7.1, 2.7.7.18
   ATP + H+ + Nicotinate D-ribonucleotide -> Deamino-NAD+ + Diphosphate  (cytosol)
   Genes: yqeK [HMPREF1222_RS04720] or nadD [HMPREF1222_RS04725]

7. NAD synthase (nh3), EC 6.3.1.5, 6.3.5.1
   ATP + Deamino-NAD+ + Ammonium -> AMP + H+ + NAD+ + Diphosphate  (cytosol)
   Genes: HMPREF1222_RS01045

8. NAD Synthase (Glutamine-Hydrolysing), EC 6.3.5.1
   ATP + Deamino-NAD+ + L-glutamine + H2O -> AMP + L-glutamate + H+ + NAD+ + Diphosphate  (cytosol)
   Genes: HMPREF1222_RS01045

9. Nicotinate-nucleotide dimethylbenzimidazole phosphoribosyltransferase, EC 2.4.2.21
   5,6-Dimethylbenzimidazole + Nicotinate D-ribonucleotide -> N1-(5-Phospho-alpha-D-ribosyl)-5,6-dimethylbenzimidazole + H+ + Nicotinate  (cytosol)

10. nucleotide phosphatase, EC 2.4.2.1
   H+ + Nicotinate + alpha-D-Ribose 1-phosphate <-> Nicotinate D-ribonucleoside + phosphate  (cytosol)
   Genes: deoD [HMPREF1222_RS11650] or deoD [HMPREF1222_RS10765] or HMPREF1222_RS10025 or HMPREF1222_RS02800

11. Nicotinate D-Ribonucleotide Phosphohydrolase, EC 3.1.3.-, 3.1.3.5
   H2O + Nicotinate D-ribonucleotide -> Nicotinate D-ribonucleoside + phosphate  (cytosol)
   Genes: HMPREF1222_RS03755

Genes: HMPREF1222_RS01340, HMPREF1222_RS01045, HMPREF1222_RS10320, HMPREF1222_RS04965, yqeK, nadD, deoD, HMPREF1222_RS10025, HMPREF1222_RS02800, HMPREF1222_RS03755

Subsystem: NAD metabolism